TRNA-queuosine biosynthesis in Oceanospirillum multiglobuliferum

Class: tRNA modification. Proteins placed by automatic annotation (unreviewed entries).

Member: preQ1 synthase (EC 1.7.1.13). Genes: queF (BTE48_05775, A0A1T4KKD4)
  7-aminomethyl-7-carbaguanine + 2 NADP(+) = 7-cyano-7-carbaguanine + 2 NADPH + 3 H(+) [RHEA:13409]
Member: tRNA-guanosine(34) preQ1 transglycosylase (EC 2.4.2.29). Genes: tgt (BTE48_04685, A0A1T4M1Z7)
  7-aminomethyl-7-carbaguanine + guanosine(34) in tRNA = 7-aminomethyl-7-carbaguanosine(34) in tRNA + guanine [RHEA:24104]
Member: S-adenosylmethionine:tRNA ribosyltransferase-isomerase (EC 2.4.99.17). Genes: queA (BTE48_04680, A0A1T4M1U0)
  7-aminomethyl-7-carbaguanosine(34) in tRNA + S-adenosyl-L-methionine = epoxyqueuosine(34) in tRNA + adenine + L-methionine + 2 H(+) [RHEA:32155]
Member: epoxyqueuosine reductase (EC 1.17.99.6). Genes: queG (BTE48_12235, A0A1T4RIJ1)
  epoxyqueuosine(34) in tRNA + AH2 = queuosine(34) in tRNA + A + H2O [RHEA:32159]
